Phosphate and sulfur in Paracoccus isoporae DSM 22220
Subsystem of EMBL GEMs Paracoccus isoporae DSM 22220, a genome-scale metabolic model of Paracoccus isoporae DSM 22220. It holds 3 reactions and 1 gene.
The model file names no subsystems; reactions are grouped by the subsystem or pathway that their identifiers have in BiGG, VMH, KEGG or MetaCyc, so a group may be only a fragment of its pathway.

- Methanesulfonate + O2 + Flavin mononucleotide reduced → Formaldehyde + FMN + H+ + H2O + Sulfite in the cytosol. FmnRD dependent monooxygenase  methanesulfonate, encoded by WP_090521626.1.
- O2 + Flavin mononucleotide reduced + Hexanesulfonate → FMN + H+ + H2O + Sulfite + Hexanal in the cytosol. FMN dependent monooxygenase  hexanesulfonate, encoded by WP_090521626.1.
- O2 + Taurine + Flavin mononucleotide reduced → FMN + H+ + H2O + Sulfite + Aminoacetaldehyde in the cytosol. FMN dependent monooxygenase  taurine, encoded by WP_090521626.1.